glucosinolate biosynthesis from dihomomethionine

Organism: Zea mays NC350
Source: MaizeGDB_E2P2_NC350 E2P2 pathway table (computationally predicted pathway/genome database)

Reactions in order:
1. L-dihomomethionine + 2 dioxygen + 2 reduced [NADPH-hemoprotein reductase] => (E)-5-(methylthio)pentanaldoxime + 3 H2O + CO2 + 2 oxidized [NADPH-hemoprotein reductase] (EC 1.14.14; RXNQT-4309)
   no enzyme is linked to this step in the database
2. (E)-5-(methylthio)pentanaldoxime + dioxygen + a reduced [NADPH-hemoprotein reductase] => 1-aci-nitro-5-(methylsulfanyl)pentane + an oxidized [NADPH-hemoprotein reductase] + H2O (RXN-11415)
   no enzyme is linked to this step in the database
3. 1-aci-nitro-5-(methylsulfanyl)pentane + glutathione => (E)-1-(glutathion-S-yl)-N-hydroxy-ω-(methylsulfanyl)pentan-1-imine + H2O (RXN-11423; spontaneous)
4. (E)-1-(glutathion-S-yl)-N-hydroxy-ω-(methylsulfanyl)pentan-1-imine + H2O => (E)-1-(L-cysteinylglycin-S-yl)-N-hydroxy-ω-(methylsulfanyl)pentan-1-imine + L-glutamate (EC 3.4.19.16; RXN-11431)
   enzyme: glucosinolate gamma-glutamyl hydrolase, encoded by Zm00036ab030320, Zm00036ab055140, Zm00036ab102760, Zm00036ab192890, Zm00036ab212230, Zm00036ab222660
5. (E)-1-(L-cysteinylglycin-S-yl)-N-hydroxy-ω-(methylsulfanyl)pentan-1-imine + H2O => 5-(methylthio)pentyl-thiohydroximate + L-seryl-glycine (EC 4.4.1; RXN-11439)
   no enzyme is linked to this step in the database
6. UDP-α-D-glucose + 5-(methylthio)pentyl-thiohydroximate => H+ + 4-(methylthio)butyldesulfoglucosinolate + UDP (EC 2.4.1.195; RXNQT-4324)
   no enzyme is linked to this step in the database
7. 4-(methylthio)butyldesulfoglucosinolate + 3'-phosphoadenylyl-sulfate => adenosine 3',5'-bisphosphate + H+ + 4-(methylthio)butyl-glucosinolate (EC 2.8.2; RXNQT-4329)
   enzyme: enzyme, encoded by Zm00036ab054910
8. 4-(methylthio)butyl-glucosinolate + dioxygen + NADPH + H+ => glucoraphanin + H2O + NADP+ (EC 1.14.13.237; RXNQT-4334)
   enzyme: aliphatic glucosinolate S-oxygenase, encoded by Zm00036ab000480, Zm00036ab023440
9. glucoraphanin + dioxygen => H+ + gluconapin + methanesulfonate (EC 1.14.11; RXNQT-4341)
   no enzyme is linked to this step in the database
10. gluconapin + dioxygen + a reduced two electron carrier => ξ-progoitrin + H2O + an oxidized electron carrier (RXNQT-4343)
   no enzyme is linked to this step in the database
11. ξ-progoitrin + sinapoyl-CoA => 2-sinapoyloxy-3-butenylglucosinolate + coenzyme A (RXN-11450)
   no enzyme is linked to this step in the database
12. ξ-progoitrin + benzoyl-CoA => 2-benzoyloxy-3-butenylglucosinolate + coenzyme A (RXN-11448)
   no enzyme is linked to this step in the database
   follows step 10
13. glucoraphanin => 4-hydroxybutylglucosinolate (RXNQT-4340)
   no enzyme is linked to this step in the database
   follows step 8
14. 4-hydroxybutylglucosinolate + sinapoyl-CoA => 4-sinapoyloxybutylglucosinolate + coenzyme A (RXN-11449)
   no enzyme is linked to this step in the database
15. 4-hydroxybutylglucosinolate + benzoyl-CoA => 4-benzoyloxybutylglucosinolate + coenzyme A (RXN-11447)
   no enzyme is linked to this step in the database
   follows step 13

Genes (9): Zm00036ab030320, Zm00036ab055140, Zm00036ab102760, Zm00036ab192890, Zm00036ab212230, Zm00036ab222660, Zm00036ab054910, Zm00036ab000480, Zm00036ab023440

Identifier: PWYQT-4471
Synonyms: test
Pathway class: Glucosinolate Biosynthesis
Linked pathways: 6-(methylsulfanyl)-2-oxohexanoate -> aliphatic glucosinolate biosynthesis, side chain elongation cycle
Evidence in the reference record: experimental
References: PMID 19483696, 20303821, 18799661

Summary (from the reference record of this pathway):
Glucosinolates are nitrogen and sulfur containing secondary metabolites found mainly in the order Capparales, which includes crop plants such as oilseed rape, and the model plant Arabidopsis of the Brassicaceae family. Glucosinolates play an important role in plant defense. They also give the typical sharp taste and odor to many members of the Brassicaceae family such as mustard. Glucosinolates are derived from amino acids including methionine, phenylalanine and tyrosine, or tryptophan and are grouped into aliphatic, aromatic, and indolic glucosinolates, respectively. Most of our knowledge on glucosinolate metabolism came from studies in Arabidopsis. Arabidopsis accumulates over 30 different glucosinolates, of which the majority are aliphatic glucosinolates derived from chain elongated methionine (range from homomethionine to hexahomomethionine) (compare aliphatic glucosinolate biosynthesis, side chain elongation cycle). The profile of these glucosinolates varies a lot among Arabidopsis ecotypes, a result of allelic variation of the genes involved in glucosinolate biosynthesis. The conversion of aldoxime to thiohydroximate in glucosinolate biosynthesis involves the incorporation of reduced sulfur. Cysteine was previously suggested to be the sulfur-donor. Recent evidence indicates, however, glutathione is more likely to be the sulfur-donating molecule [PMID 19483696].
